RNA processing > RNA modification > tRNA maturation > KEOPS/EKC threonylcarbamoyl-AMP synthase complex > component CGI121
Spirodela polyrhiza, MapMan bin assignment (MapMan store resource 545)

Identifier: 16.2.4.2.3
Parent bin: RNA processing > RNA modification > tRNA maturation > KEOPS/EKC threonylcarbamoyl-AMP synthase complex

Genes assigned to this bin (1):
- spipo2g0055500
